MapMan bin: RNA processing > mRNA silencing > miRNA pathway > pri-miRNA-DCL1 association factor (DAWDLE)
Species: Hordeum vulgare
Database: MapMan bin assignment (PLAZA 5.0)
Identifier: 16.9.2.2
Parent bin: RNA processing > mRNA silencing > miRNA pathway

Genes assigned to this bin (1):
- Horvu_MOREX_6H01G597500
